# Tyrosine metabolism - Edwardsiella sp. LADL05-105
KEGG pathway edl00350
Organism: Edwardsiella sp. LADL05-105 (Prokaryotes > Bacteria > Enterobacteria > Edwardsiella)
Derived from the reference map by orthology, which does not show that the pathway is active here.
Class: Metabolism > Amino acid metabolism

Homoprotocatechuate degradation, homoprotocatechuate => 2-oxohept-3-enedioate (module M00533, complete in this genome):
1) 3,4-Dihydroxyphenylacetate <=> 2-Hydroxy-5-carboxymethylmuconate semialdehyde. 3,4-Dihydroxyphenylacetate + Oxygen <=> 2-Hydroxy-5-carboxymethylmuconate semialdehyde (R03303, EC 1.13.11.15). Catalysed by 3,4-dihydroxyphenylacetate 2,3-dioxygenase: hpaD (AAZ33_06670).
2) 2-Hydroxy-5-carboxymethylmuconate semialdehyde <=> 5-Carboxymethyl-2-hydroxymuconate. 2-Hydroxy-5-carboxymethylmuconate semialdehyde + NAD+ + H2O <=> 5-Carboxymethyl-2-hydroxymuconate + NADH + H+ (R04418, EC 1.2.1.60). Catalysed by 5-carboxymethyl-2-hydroxymuconic-semialdehyde dehydrogenase: hpaE (AAZ33_06665).
3) 5-Carboxymethyl-2-hydroxymuconate <=> 5-Carboxy-2-oxohept-3-enedioate (R04379, EC 5.3.3.10). Catalysed by 5-carboxymethyl-2-hydroxymuconate isomerase: AAZ33_06675.
4) 5-Carboxy-2-oxohept-3-enedioate => 2-Hydroxyhepta-2,4-dienedioate. 5-Carboxy-2-oxohept-3-enedioate <=> 2-Hydroxyhepta-2,4-dienedioate + CO2 (R04380, EC 4.1.1.68). Catalysed by 5-oxopent-3-ene-1,2,5-tricarboxylate decarboxylase / 2-hydroxyhepta-2,4-diene-1,7-dioate isomerase: AAZ33_06655, AAZ33_06660.
5) 2-Hydroxyhepta-2,4-dienedioate <=> 2-Oxohept-3-enedioate. 2-Oxohept-3-enedioate <=> 2-Hydroxyhepta-2,4-dienedioate (R04134, EC 5.3.3.-). Catalysed by 5-oxopent-3-ene-1,2,5-tricarboxylate decarboxylase / 2-hydroxyhepta-2,4-diene-1,7-dioate isomerase: AAZ33_06655, AAZ33_06660.

Further reactions:
* L-Tyrosine <=> 3-(4-Hydroxyphenyl)pyruvate. L-Tyrosine + 2-Oxoglutarate <=> 3-(4-Hydroxyphenyl)pyruvate + L-Glutamate (R00734, EC 2.6.1.1, 2.6.1.57, 2.6.1.9). Catalysed by aspartate aminotransferase: AAZ33_06390; histidinol-phosphate aminotransferase: AAZ33_02065, hisC (AAZ33_11930); aromatic-amino-acid transaminase: AAZ33_16615.
* 4-Hydroxyphenylacetate => 3,4-Dihydroxyphenylacetate. 4-Hydroxyphenylacetate + Oxygen + NADH + H+ <=> 3,4-Dihydroxyphenylacetate + NAD+ + H2O (R02698, EC 1.14.14.9). Catalysed by 4-hydroxyphenylacetate 3-hydroxylase, reductase component: AAZ33_06640; 4-hydroxyphenylacetate 3-monooxygenase: AAZ33_06645.
* 2-Hydroxyhepta-2,4-dienedioate => 2,4-Dihydroxyhept-2-enedioate. 2-Hydroxyhepta-2,4-dienedioate + H2O <=> 2,4-Dihydroxyhept-2-enedioate (R06897, EC 4.2.1.-). Catalysed by 2-oxo-hept-3-ene-1,7-dioate hydratase: hpaH (AAZ33_06690).
* 2,4-Dihydroxyhept-2-enedioate => Succinate semialdehyde. Succinate semialdehyde + Pyruvate <=> 2,4-Dihydroxyhept-2-enedioate (R01647, EC 4.1.2.52). Catalysed by 4-hydroxy-2-oxoheptanedioate aldolase: AAZ33_01390, hpaI (AAZ33_06695), AAZ33_10010.
* Succinate semialdehyde => Succinate. Succinate semialdehyde + NAD+ + H2O <=> Succinate + NADH + H+ (R00713, EC 1.2.1.16). Catalysed by succinate-semialdehyde dehydrogenase / glutarate-semialdehyde dehydrogenase: gabD (AAZ33_02705), AAZ33_06685.
* Succinate semialdehyde => Succinate. Succinate semialdehyde + NADP+ + H2O <=> Succinate + NADPH + H+ (R00714, EC 1.2.1.16, 1.2.1.79). Catalysed by succinate-semialdehyde dehydrogenase / glutarate-semialdehyde dehydrogenase: gabD, AAZ33_06685.
* 2-Oxohept-3-enedioate => 2,4-Dihydroxyhept-2-enedioate. 2-Oxohept-3-enedioate + H2O <=> 2,4-Dihydroxyhept-2-enedioate (R04132, EC 4.2.1.-). Catalysed by 2-oxo-hept-3-ene-1,7-dioate hydratase: hpaH.
* 3,4-Dihydroxyphenylethyleneglycol <=> 3,4-Dihydroxymandelaldehyde. 3,4-Dihydroxyphenylethyleneglycol + NAD+ <=> 3,4-Dihydroxymandelaldehyde + NADH + H+ (R04880, EC 1.1.1.1). Catalysed by acetaldehyde dehydrogenase / alcohol dehydrogenase: adhE (AAZ33_07820); alcohol dehydrogenase: yiaY (AAZ33_03645).

Modules complete in this genome:
* Homoprotocatechuate degradation, homoprotocatechuate => 2-oxohept-3-enedioate (M00533)
